Organism: Brassica napus
Source: MapMan bin assignment (PLAZA 5.0)

Component CSN1 (5):
A07p25320, C08p35990, C03p49270, C06p27130, A09p53200

Component CSN2 (4):
A03p26810, A07p17930, C03p32130, C04p24530

Component CSN3 (7):
A02p02400, A03p06510, A03p07400, A10p24220, C02p06640, C03p07530, C09p62910

Component CSN4 (4):
A02p27610, A06p48120, C02p43640, C04p25110

Component CSN5 (4):
C05p22060, A07p14130, A09p41820, C07p20800

Component CSN6 (6):
A01p17650, A03p56690, A10p13550, C07p54890, C01p22290, C09p47550

Component CSN7 (5):
A07p14830, A09p69340, C05p00090, C07p21780, C08p54150

Component CSN8 (3):
A04p08040, A08p10330, C04p41720

MapMan bin: Protein homeostasis > ubiquitin-proteasome system > ubiquitin-fold protein deconjugation > RUB deconjugation > COP9 signalosome complex
Identifier: 19.2.3.3.1
Parent bin: Protein homeostasis > ubiquitin-proteasome system > ubiquitin-fold protein deconjugation > RUB deconjugation
Child terms with annotated genes: Protein homeostasis > ubiquitin-proteasome system > ubiquitin-fold protein deconjugation > RUB deconjugation > COP9 signalosome complex > component CSN1 (5); Protein homeostasis > ubiquitin-proteasome system > ubiquitin-fold protein deconjugation > RUB deconjugation > COP9 signalosome complex > component CSN2 (4); Protein homeostasis > ubiquitin-proteasome system > ubiquitin-fold protein deconjugation > RUB deconjugation > COP9 signalosome complex > component CSN3 (7); Protein homeostasis > ubiquitin-proteasome system > ubiquitin-fold protein deconjugation > RUB deconjugation > COP9 signalosome complex > component CSN4 (4); Protein homeostasis > ubiquitin-proteasome system > ubiquitin-fold protein deconjugation > RUB deconjugation > COP9 signalosome complex > component CSN5 (4); Protein homeostasis > ubiquitin-proteasome system > ubiquitin-fold protein deconjugation > RUB deconjugation > COP9 signalosome complex > component CSN6 (6); Protein homeostasis > ubiquitin-proteasome system > ubiquitin-fold protein deconjugation > RUB deconjugation > COP9 signalosome complex > component CSN7 (5); Protein homeostasis > ubiquitin-proteasome system > ubiquitin-fold protein deconjugation > RUB deconjugation > COP9 signalosome complex > component CSN8 (3)
